UMP biosynthesis via salvage pathway in Spirosoma agri

Class: Pyrimidine metabolism. Proteins placed by automatic annotation (unreviewed entries).

Other members. Genes: udk (GK091_00625, A0A6M0IB40)
